Siroheme biosynthesis in Pseudarcicella hirudinis

Class: Porphyrin-containing compound metabolism. Proteins placed by automatic annotation (unreviewed entries).

Sub-pathway: sirohydrochlorin from precorrin-2
Step 1 of 1: precorrin-2 dehydrogenase (EC 1.3.1.76). Genes: SAMN04515674_10381 (A0A1I5QAL8)
  precorrin-2 + NAD(+) = sirohydrochlorin + NADH + 2 H(+) [RHEA:15613]
